# O-Antigen nucleotide sugar biosynthesis - Streptomyces davaonensis
KEGG pathway sdv00541
Organism: Streptomyces davaonensis (Prokaryotes > Bacteria > Actinomycetota > Streptomyces)
Derived from the reference map by orthology, which does not show that the pathway is active here.
Class: Metabolism > Glycan biosynthesis and metabolism

dTDP-L-Rha biosynthesis, Glc-1P => dTDP-L-Rha (module M00793, complete in this genome):
Step 1: D-Glucose 1-phosphate => dTDP-glucose. dTTP + D-Glucose 1-phosphate <=> Diphosphate + dTDP-glucose (R02328, EC 2.7.7.24). Catalysed by glucose-1-phosphate thymidylyltransferase: strD3 (BN159_2354), strD1 (BN159_1025), acbA (BN159_2503).
Step 2: dTDP-glucose => dTDP-4-oxo-6-deoxy-D-glucose. dTDP-glucose <=> dTDP-4-oxo-6-deoxy-D-glucose + H2O (R06513, EC 4.2.1.46). Catalysed by dTDP-glucose 4,6-dehydratase: strE3 (BN159_2353), strE1 (BN159_1024), BN159_0692, acbB (BN159_2502).
Step 3: dTDP-4-oxo-6-deoxy-D-glucose <=> dTDP-4-dehydro-beta-L-rhamnose (R06514, EC 5.1.3.13). Catalysed by dTDP-4-dehydrorhamnose 3,5-epimerase: rmlC (BN159_2504), strM (BN159_1019).
Step 4: dTDP-4-dehydro-beta-L-rhamnose => dTDP-L-rhamnose. dTDP-L-rhamnose + NADP+ <=> dTDP-4-dehydro-beta-L-rhamnose + NADPH + H+ (R02777, EC 1.1.1.133). Catalysed by dTDP-4-dehydrorhamnose reductase: strL (BN159_1023).

Further reactions:
UDP-glucose => UDP-glucuronate. UDP-glucose + H2O + 2 NAD+ <=> UDP-glucuronate + 2 NADH + 2 H+ (R00286, EC 1.1.1.22). Catalysed by UDPglucose 6-dehydrogenase: rkpK1 (BN159_0695), rkpK3 (BN159_5239).
N-Acetyl-D-mannosamine 6-phosphate <=> N-Acetylneuraminate 9-phosphate. N-Acetylneuraminate 9-phosphate + Orthophosphate <=> N-Acetyl-D-mannosamine 6-phosphate + Phosphoenolpyruvate + H2O (R04435, EC 2.5.1.56). Catalysed by N-acetylneuraminate synthase: BN159_3517.
UDP-N-acetyl-alpha-D-glucosamine => UDP-N-acetyl-2-amino-2-deoxy-D-glucuronate. UDP-N-acetyl-alpha-D-glucosamine + 2 NAD+ + H2O <=> UDP-N-acetyl-2-amino-2-deoxy-D-glucuronate + 2 NADH + 2 H+ (R00421, EC 1.1.1.136). Catalysed by UDP-N-acetyl-D-glucosamine dehydrogenase: BN159_3647, BN159_3691.
N-Acetyl-D-mannosamine => N-Acetylneuraminate. N-Acetylneuraminate + Orthophosphate <=> N-Acetyl-D-mannosamine + Phosphoenolpyruvate + H2O (R01804, EC 2.5.1.56). Catalysed by N-acetylneuraminate synthase: BN159_3517.
UDP-N-acetyl-alpha-D-glucosamine <=> UDP-N-acetyl-D-mannosamine (R00420, EC 5.1.3.14). Catalysed by UDP-N-acetylglucosamine 2-epimerase (non-hydrolysing): mnaA (BN159_6421).
D-Glucose 1-phosphate <=> UDP-glucose. UTP + D-Glucose 1-phosphate <=> Diphosphate + UDP-glucose (R00289, EC 2.7.7.9). Catalysed by UTP--glucose-1-phosphate uridylyltransferase: yngB (BN159_5086).
N-Acetyl-alpha-D-glucosamine 1-phosphate => UDP-N-acetyl-alpha-D-glucosamine. UTP + N-Acetyl-alpha-D-glucosamine 1-phosphate <=> Diphosphate + UDP-N-acetyl-alpha-D-glucosamine (R00416, EC 2.7.7.23). Catalysed by bifunctional UDP-N-acetylglucosamine pyrophosphorylase / glucosamine-1-phosphate N-acetyltransferase: glmU (BN159_5154).

Other genes on the map:
exoB1 (BN159_1610): UDP-glucose 4-epimerase [K01784; EC 5.1.3.2]
galE1 (BN159_0694): UDP-glucose 4-epimerase [K01784; EC 5.1.3.2]
exoB3 (BN159_5299): UDP-glucose 4-epimerase [K01784; EC 5.1.3.2]
galE3 (BN159_5137): UDP-glucose 4-epimerase [K01784; EC 5.1.3.2]
BN159_3986: hypothetical protein [K01784; EC 5.1.3.2]
BN159_5267: phosphomannose isomerase type I [K01809; EC 5.3.1.8]
BN159_5264: phosphomannomutase [K01840; EC 5.4.2.8]
BN159_3482: putative phosphomannomutase [K01840; EC 5.4.2.8]

Modules complete in this genome:
dTDP-L-Rha biosynthesis, Glc-1P => dTDP-L-Rha (M00793)
